Glutathione metabolism - Cytobacillus solani
KEGG pathway csoa00480
Organism: Cytobacillus solani (Prokaryotes > Bacteria > Bacilli > Cytobacillus)
The steps and any description are KEGG's general ones. This genome's genes are matched to them by orthology.
Only part of this genome's gene assignments is listed here.
Class: Metabolism > Metabolism of other amino acids

[Reactions]
5-Oxoproline => L-Glutamate. ATP + 5-Oxoproline + 2 H2O <=> ADP + Orthophosphate + L-Glutamate (R00251, EC 3.5.2.9). Catalysed by 5-oxoprolinase (ATP-hydrolysing) subunit A: LIS82_24695.
Glutathione => Glutathione disulfide. Hydrogen peroxide + 2 Glutathione <=> Glutathione disulfide + 2 H2O (R00274, EC 1.11.1.9). Catalysed by glutathione peroxidase: LIS82_13250.
Cys-Gly => Glycine + L-Cysteine. Cys-Gly + H2O <=> L-Cysteine + Glycine (R00899, EC 3.4.11.1). Catalysed by leucyl aminopeptidase: LIS82_22625.
R-S-Cysteinylglycine => S-Substituted L-cysteine + Glycine. R-S-Cysteinylglycine + H2O <=> S-Substituted L-cysteine + Glycine (R04951, EC 3.4.11.1). Catalysed by leucyl aminopeptidase: LIS82_22625.
NADP+ => NADPH. Isocitrate + NADP+ <=> 2-Oxoglutarate + CO2 + NADPH + H+ (R00267, EC 1.1.1.42). Catalysed by isocitrate dehydrogenase: icd (LIS82_20845).
NADP+ => NADPH. 6-Phospho-D-gluconate + NADP+ <=> D-Ribulose 5-phosphate + CO2 + NADPH + H+ (R01528, EC 1.1.1.44). Catalysed by 6-phosphogluconate dehydrogenase: gndA (LIS82_18830), gnd (LIS82_26085).
NADP+ => NADPH. beta-D-Glucose 6-phosphate + NADP+ <=> D-Glucono-1,5-lactone 6-phosphate + NADPH + H+ (R02736, EC 1.1.1.363, 1.1.1.49). Catalysed by glucose-6-phosphate 1-dehydrogenase: zwf (LIS82_18755).
Putrescine => Spermidine. S-Adenosylmethioninamine + Putrescine <=> 5'-Methylthioadenosine + Spermidine (R01920, EC 2.5.1.16). Catalysed by spermidine synthase: speE (LIS82_25465).
Cadaverine => Aminopropylcadaverine. S-Adenosylmethioninamine + Cadaverine <=> 5'-Methylthioadenosine + Aminopropylcadaverine (R08359, EC 2.5.1.16). Catalysed by spermidine synthase: speE.
